# Tryptophan metabolism - Yersinia intermedia
KEGG pathway yin00380
Organism: Yersinia intermedia (Prokaryotes > Bacteria > Enterobacteria > Yersinia)
Projected from a reference pathway through KEGG orthologs, so not all of it need apply to this organism.
Class: Metabolism > Amino acid metabolism

Reactions
L-Tryptophan => Indole. L-Tryptophan + H2O <=> Indole + Pyruvate + Ammonia (R00673, EC 4.1.99.1). Catalysed by tryptophanase: tnaA (CH53_1040).
3-Hydroxyanthranilate => Cinnavalininate. 2 3-Hydroxyanthranilate + 4 Oxygen <=> Cinnavalininate + 2 Superoxide + 2 Hydrogen peroxide + 2 H+ (R02670, EC 1.11.1.6). Catalysed by catalase: katA (CH53_352).
(Indol-3-yl)acetamide => Indole-3-acetate. (Indol-3-yl)acetamide + H2O <=> Indole-3-acetate + Ammonia (R03096, EC 3.5.1.4). Catalysed by amidase: CH53_862.
2-Oxoadipate => Glutaryl-CoA. 2-Oxoadipate + CoA + NAD+ <=> Glutaryl-CoA + CO2 + NADH + H+ (R01933, EC 1.2.1.-). Catalysed by dihydrolipoyl dehydrogenase: CH53_1926, lpdA (CH53_993); 2-oxoglutarate dehydrogenase E2 component (dihydrolipoamide succinyltransferase): sucB (CH53_3143).
Crotonoyl-CoA => (S)-3-Hydroxybutanoyl-CoA. (S)-3-Hydroxybutanoyl-CoA <=> Crotonoyl-CoA + H2O (R03026, EC 4.2.1.17). Catalysed by 3-hydroxyacyl-CoA dehydrogenase / enoyl-CoA hydratase / 3-hydroxybutyryl-CoA epimerase: fadJ (CH53_438); 3-hydroxyacyl-CoA dehydrogenase / enoyl-CoA hydratase / 3-hydroxybutyryl-CoA epimerase / enoyl-CoA isomerase: fadB (CH53_2071).
(S)-3-Hydroxybutanoyl-CoA => Acetoacetyl-CoA. (S)-3-Hydroxybutanoyl-CoA + NAD+ <=> Acetoacetyl-CoA + NADH + H+ (R01975, EC 1.1.1.35). Catalysed by 3-hydroxyacyl-CoA dehydrogenase / enoyl-CoA hydratase / 3-hydroxybutyryl-CoA epimerase: fadJ; 3-hydroxyacyl-CoA dehydrogenase / enoyl-CoA hydratase / 3-hydroxybutyryl-CoA epimerase / enoyl-CoA isomerase: fadB.
Acetoacetyl-CoA => Acetyl-CoA. 2 Acetyl-CoA <=> CoA + Acetoacetyl-CoA (R00238, EC 2.3.1.9). Catalysed by acetyl-CoA C-acetyltransferase: CH53_2124.
